Carbon fixation in photosynthetic organisms - Chitinophaga pinensis
KEGG pathway cpi00710
Organism: Chitinophaga pinensis (Prokaryotes > Bacteria > Bacteroidota > Chitinophaga)
The steps and any description are KEGG's general ones. This genome's genes are matched to them by orthology.
Class: Metabolism > Energy metabolism

CAM (Crassulacean acid metabolism), dark (module M00168, complete in this genome)
Step 1: Phosphoenolpyruvate + CO2 => Oxaloacetate. Orthophosphate + Oxaloacetate <=> H2O + Phosphoenolpyruvate + CO2 (R00345, EC 4.1.1.31). Catalysed by phosphoenolpyruvate carboxylase: Cpin_1471.
Step 2: Oxaloacetate => (S)-Malate. (S)-Malate + NAD+ <=> Oxaloacetate + NADH + H+ (R00342, EC 1.1.1.37). Catalysed by malate dehydrogenase: Cpin_1656.

Reductive pentose phosphate cycle (Calvin cycle) (module M00165, partly present)
Step 1: CO2 + D-Ribulose 1,5-bisphosphate => 3-Phospho-D-glycerate. Reaction R00024. No gene is listed for this step.
Step 2: 3-Phospho-D-glycerate => 3-Phospho-D-glyceroyl phosphate. ATP + 3-Phospho-D-glycerate <=> ADP + 3-Phospho-D-glyceroyl phosphate (R01512, EC 2.7.2.3). Catalysed by phosphoglycerate kinase: Cpin_1398.
Step 3: 3-Phospho-D-glyceroyl phosphate => D-Glyceraldehyde 3-phosphate. D-Glyceraldehyde 3-phosphate + Orthophosphate + NAD+ <=> 3-Phospho-D-glyceroyl phosphate + NADH + H+ (R01061, EC 1.2.1.12). Catalysed by glyceraldehyde 3-phosphate dehydrogenase (phosphorylating): Cpin_1397, Cpin_5513.
Step 4: D-Glyceraldehyde 3-phosphate <=> Glycerone phosphate (R01015, EC 5.3.1.1). Catalysed by triosephosphate isomerase (TIM): Cpin_6209.
Step 5: D-Glyceraldehyde 3-phosphate + Glycerone phosphate => D-Fructose 1,6-bisphosphate. D-Fructose 1,6-bisphosphate <=> Glycerone phosphate + D-Glyceraldehyde 3-phosphate (R01068, EC 4.1.2.13). Catalysed by fructose-bisphosphate aldolase, class II: Cpin_3665; fructose-bisphosphate aldolase, class I: Cpin_2203.
Step 6: D-Fructose 1,6-bisphosphate => D-Fructose 6-phosphate. D-Fructose 1,6-bisphosphate + H2O <=> D-Fructose 6-phosphate + Orthophosphate (R00762, EC 3.1.3.11). Catalysed by fructose-1,6-bisphosphatase I: Cpin_3065.
Step 7: D-Fructose 6-phosphate + D-Glyceraldehyde 3-phosphate <=> D-Erythrose 4-phosphate + D-Xylulose 5-phosphate (R01067, EC 2.2.1.1). Catalysed by transketolase: Cpin_0183, Cpin_0391.
Step 8: D-Erythrose 4-phosphate + Glycerone phosphate => Sedoheptulose 1,7-bisphosphate. Sedoheptulose 1,7-bisphosphate <=> Glycerone phosphate + D-Erythrose 4-phosphate (R01829, EC 4.1.2.13). Catalysed by fructose-bisphosphate aldolase, class II: Cpin_3665; fructose-bisphosphate aldolase, class I: Cpin_2203.
Step 9: From the product of step 7: D-Erythrose 4-phosphate + D-Fructose 6-phosphate => Sedoheptulose 7-phosphate + D-Glyceraldehyde 3-phosphate. Sedoheptulose 7-phosphate + D-Glyceraldehyde 3-phosphate <=> D-Erythrose 4-phosphate + D-Fructose 6-phosphate (R08575, EC 2.2.1.2). Catalysed by transaldolase: Cpin_1679.
Step 10: From the product of step 8: Sedoheptulose 1,7-bisphosphate => Sedoheptulose 7-phosphate. Reaction R01845. No gene is listed for this step.
Step 11: Sedoheptulose 7-phosphate + D-Glyceraldehyde 3-phosphate <=> D-Ribose 5-phosphate + D-Xylulose 5-phosphate (R01641, EC 2.2.1.1). Catalysed by transketolase: Cpin_0183, Cpin_0391.
Step 12: D-Ribose 5-phosphate <=> D-Ribulose 5-phosphate (R01056, EC 5.3.1.6). Catalysed by ribose 5-phosphate isomerase A: Cpin_0762, Cpin_4587; ribose 5-phosphate isomerase B: Cpin_1019.
Step 13: From the product of step 11: D-Xylulose 5-phosphate => D-Ribulose 5-phosphate. D-Ribulose 5-phosphate <=> D-Xylulose 5-phosphate (R01529, EC 5.1.3.1). Catalysed by ribulose-phosphate 3-epimerase: Cpin_5433.
Step 14: D-Ribulose 5-phosphate => D-Ribulose 1,5-bisphosphate. Reaction R01523. No gene is listed for this step.

Further reactions
- Oxaloacetate => Phosphoenolpyruvate. ATP + Oxaloacetate <=> ADP + Phosphoenolpyruvate + CO2 (R00341, EC 4.1.1.49). Catalysed by phosphoenolpyruvate carboxykinase (ATP): Cpin_6930.
- (S)-Malate <=> Pyruvate + CO2. (S)-Malate + NADP+ <=> Pyruvate + CO2 + NADPH + H+ (R00216, EC 1.1.1.40). Catalysed by malate dehydrogenase (oxaloacetate-decarboxylating)(NADP+): Cpin_1209.

Modules complete in this genome
- CAM (Crassulacean acid metabolism), dark (M00168)
